Organism: Mus musculus (translated from human by orthology)
Modification: phosphorylation
Evidence: text mining, prediction, high-throughput screens or automatic expansion of pathway diagrams; not curated as such by hand; the effect may be indirect

Proteins and sites reported downstream:
- Stat1: Ser727 [REACH; PMID 34878838]
- Ulk1: Ser757 [REACH; PMID 28802038]
- Zap70: Tyr318 [REACH; PMID 34878838]

Upstream protein: Trem2
Protein name: Triggering receptor expressed on myeloid cells 2